Pathway: Taurine and hypotaurine metabolism - Pseudomonas citronellolis
KEGG pathway pcq00430
Organism: Pseudomonas citronellolis (Prokaryotes > Bacteria > other Gammaproteobacteria > Pseudomonas)
Genes are placed on KEGG's reference pathway by orthology. The organism may not use every step.
Class: Metabolism > Metabolism of other amino acids

Phosphate acetyltransferase-acetate kinase pathway, acetyl-CoA => acetate (module M00579, complete in this genome):
(1) Acetyl-CoA <=> Acetyl phosphate. Acetyl-CoA + Orthophosphate <=> CoA + Acetyl phosphate (R00230, EC 2.3.1.8). Catalysed by phosphate acetyltransferase: pta (PcP3B5_51340).
(2) Acetyl phosphate <=> Acetate. ATP + Acetate <=> ADP + Acetyl phosphate (R00315, EC 2.7.2.1). Catalysed by acetate kinase: ackA_1 (PcP3B5_51330), ackA_2 (PcP3B5_53250).

Further reactions:
- L-Glutamate => 2-Oxoglutarate. L-Glutamate + NAD+ + H2O <=> 2-Oxoglutarate + Ammonia + NADH + H+ (R00243, EC 1.4.1.2). Catalysed by glutamate dehydrogenase: gdhB (PcP3B5_18550).
- Taurine => 5-L-Glutamyl-taurine. (5-L-Glutamyl)-peptide + Taurine <=> Peptide + 5-L-Glutamyl-taurine (R01687, EC 2.3.2.2). Catalysed by gamma-glutamyltranspeptidase / glutathione hydrolase: ggt (PcP3B5_04990), ywrD_1 (PcP3B5_25380), ywrD_2 (PcP3B5_61650).
- Taurine => Aminoacetaldehyde + Sulfite. Taurine + 2-Oxoglutarate + Oxygen <=> Sulfite + Aminoacetaldehyde + Succinate + CO2 (R05320, EC 1.14.11.17). Catalysed by taurine dioxygenase: tauD_3 (PcP3B5_55220).
- Taurine + Pyruvate <=> Sulfoacetaldehyde + L-Alanine (R05652, EC 2.6.1.77). Catalysed by taurine-pyruvate aminotransferase: tpa_3 (PcP3B5_40420).

Modules complete in this genome:
- Phosphate acetyltransferase-acetate kinase pathway, acetyl-CoA => acetate (M00579)
